Cellular respiration > oxidative phosphorylation > NADH dehydrogenase complex > non-core modules > component P2
Arabidopsis thaliana, MapMan bin assignment (MapMan store resource 532)

Identifier: 2.4.1.4.9
Parent bin: Cellular respiration > oxidative phosphorylation > NADH dehydrogenase complex > non-core modules

Genes assigned to this bin (1):
- AT2G27730 (copper ion binding protein)
